# Histidine metabolism - Fusobacterium mortiferum
KEGG pathway fmo00340
Organism: Fusobacterium mortiferum (Prokaryotes > Bacteria > Fusobacteriota > Fusobacterium)
Genes are placed on KEGG's reference pathway by orthology. The organism may not use every step.
Class: Metabolism > Amino acid metabolism

Reactions
- L-Histidinol phosphate => L-Histidinol. L-Histidinol phosphate + H2O <=> L-Histidinol + Orthophosphate (R03013, EC 3.1.3.15). Catalysed by histidinol-phosphatase (PHP family): C4N19_09115, C4N19_11715.
- Urocanate => Dihydrourocanate. Dihydrourocanate + Acceptor <=> Urocanate + Reduced acceptor (R10330, EC 1.3.99.33). Catalysed by urocanate reductase: C4N19_09130.
